Pathway: Atrazine degradation - Nordella sp. HKS 07
KEGG pathway noh00791
Organism: Nordella sp. HKS 07 (Prokaryotes > Bacteria > Alphaproteobacteria > Nordella)
Derived from the reference map by orthology, which does not show that the pathway is active here.
Class: Metabolism > Xenobiotics biodegradation and metabolism

Reactions
Urea => CO2. Urea + H2O <=> CO2 + 2 Ammonia (R00131, EC 3.5.1.5). Catalysed by urease subunit alpha: ureC (G5V57_18545); urease subunit beta: G5V57_18540; urease subunit gamma: G5V57_18535.
Urea => HCO3-. Urea + 2 H2O <=> HCO3- + 2 Ammonia (R13420, EC 3.5.1.5). Catalysed by urease subunit alpha: ureC; urease subunit beta: G5V57_18540; urease subunit gamma: G5V57_18535.
Biuret => Urea-1-carboxylate. Biuret + H2O <=> Urea-1-carboxylate + Ammonia (R05563, EC 3.5.1.84). Catalysed by biuret amidohydrolase: G5V57_18570, G5V57_19470, G5V57_30335.
